# Cell wall organisation > Casparian strip formation > regulatory protein (MYB36)

Organism: Solanum lycopersicum
Source: MapMan bin assignment (PLAZA 5.0)

Genes assigned to this bin (1):
- LOC101254107 (transcription factor MYB36)

Identifier: 21.10.1
Parent bin: Cell wall organisation > Casparian strip formation
